MapMan bin: RNA processing > mRNA silencing > miRNA pathway > RNA-induced silencing complex (RISC) assembly and export > miRNA recruiting factor (AGO1/AGO10)
Species: Marchantia polymorpha
Database: MapMan bin assignment (MapMan store resource 538)
Identifier: 16.5.2.2.1
Parent bin: RNA processing > mRNA silencing > miRNA pathway > RNA-induced silencing complex (RISC) assembly and export

Genes assigned to this bin (1):
- mapoly0001s0149
